Pyridoxine 5'-phosphate biosynthesis in Burkholderia multivorans ATCC 17616

Class: Cofactor biosynthesis. Proteins placed by automatic annotation (unreviewed entries).

Sub-pathway: pyridoxine 5'-phosphate from D-erythrose 4-phosphate
Step 4 of 5: 4-hydroxythreonine-4-phosphate dehydrogenase (EC 1.1.1.262). Genes: pdxA (BMULJ_02671, A0A0H3KHA0)
  4-(phosphooxy)-L-threonine + NAD(+) = 3-amino-2-oxopropyl phosphate + CO2 + NADH [RHEA:32275]
Step 5 of 5: pyridoxine 5'-phosphate synthase (EC 2.6.99.2). Genes: pdxJ (BMULJ_01074, A0A0H3KM11)
  3-amino-2-oxopropyl phosphate + 1-deoxy-D-xylulose 5-phosphate = pyridoxine 5'-phosphate + phosphate + 2 H2O + H(+) [RHEA:15265]
